# Ribosome biogenesis in eukaryotes - Cardiobacterium hominis
KEGG pathway chj03008
Organism: Cardiobacterium hominis (Prokaryotes > Bacteria > other Gammaproteobacteria > Cardiobacterium)
Projected from a reference pathway through KEGG orthologs, so not all of it need apply to this organism.
Only part of this genome's gene assignments is listed here.
Class: Genetic Information Processing > Translation

Ribosomes are the cellular factories responsible for making proteins. In eukaryotes, ribosome biogenesis involves the production and correct assembly of four rRNAs and about 80 ribosomal proteins. It requires hundreds of factors not present in the mature particle. In the absence of these proteins, ribosome biogenesis is stalled and cell growth is terminated even under optimal growth conditions. The primary pre-rRNA transcript is assembled into the 90S pre-ribosome, which contains both 40S and 60S assembly factors. Within this complex, the pre-rRNA is cleaved. pre-60S ribosomes are subjected to several sequential processing steps in the nucleoplasm involving numerous assembly intermediates before it is exported to the cytoplasm and matured into the 60S ribosomal subunit. The pre-40S ribosome is matured to the small ribosomal subunit in the cytoplasm by cleavage.

## Genes
rnc (NCTC10426_00599): ribonuclease III [K03685; EC 3.1.26.3]
orn (NCTC10426_01365): oligoribonuclease [K13288; EC 3.1.-.-]
